# Phytohormone action > ethylene > perception and signal transduction > receptor protein (ETR/ERS)

Organism: Saccharum spontaneum
Source: MapMan bin assignment (PLAZA 5.0)

Genes assigned to this bin (24):
Sspon.01G0026050-1A, Sspon.01G0026050-2B, Sspon.01G0026050-3C, Sspon.01G0026050-4D, Sspon.04G0000330-1A, Sspon.04G0000330-2C, Sspon.04G0000330-3D, Sspon.04G0015120-1A, Sspon.04G0015120-1P, Sspon.04G0015120-2C, Sspon.04G0015120-3D, Sspon.05G0014600-1A, Sspon.05G0014600-1P, Sspon.05G0014600-2B, Sspon.05G0014600-3C, Sspon.05G0014600-4D, Sspon.07G0012570-1A, Sspon.07G0012570-1P, Sspon.07G0012570-1T, Sspon.07G0012570-2B, Sspon.07G0012570-2P, Sspon.07G0012570-2T, Sspon.07G0012570-3C, Sspon.07G0012570-4D

Identifier: 11.5.2.1
Parent bin: Phytohormone action > ethylene > perception and signal transduction
